Thiamine metabolism - Exiguobacterium antarcticum
KEGG pathway ean00730
Organism: Exiguobacterium antarcticum (Prokaryotes > Bacteria > Bacilli > Exiguobacterium)
Projected from a reference pathway through KEGG orthologs, so not all of it need apply to this organism.
Class: Metabolism > Metabolism of cofactors and vitamins

[Thiamine salvage pathway, HMP/HET => TMP (module M00899, complete in this genome)]
1. 5-(2-Hydroxyethyl)-4-methylthiazole => 4-Methyl-5-(2-phosphooxyethyl)thiazole. ATP + 5-(2-Hydroxyethyl)-4-methylthiazole <=> ADP + 4-Methyl-5-(2-phosphooxyethyl)thiazole (R04448, EC 2.7.1.50). Catalysed by hydroxyethylthiazole kinase: thiM (Eab7_0517).
2. New starting compound: 4-Amino-5-hydroxymethyl-2-methylpyrimidine => 4-Amino-2-methyl-5-(phosphooxymethyl)pyrimidine. ATP + 4-Amino-5-hydroxymethyl-2-methylpyrimidine <=> ADP + 4-Amino-2-methyl-5-(phosphooxymethyl)pyrimidine (R03471, EC 2.7.1.49). Catalysed by hydroxymethylpyrimidine/phosphomethylpyrimidine kinase: thiD (Eab7_0516).
3. 4-Amino-2-methyl-5-(phosphooxymethyl)pyrimidine => 4-Amino-5-hydroxymethyl-2-methylpyrimidine diphosphate. ATP + 4-Amino-2-methyl-5-(phosphooxymethyl)pyrimidine <=> ADP + 4-Amino-5-hydroxymethyl-2-methylpyrimidine diphosphate (R04509, EC 2.7.4.7). Catalysed by hydroxymethylpyrimidine/phosphomethylpyrimidine kinase: thiD.
4. 4-Amino-5-hydroxymethyl-2-methylpyrimidine diphosphate + 4-Methyl-5-(2-phosphooxyethyl)thiazole => Thiamin monophosphate. 4-Amino-5-hydroxymethyl-2-methylpyrimidine diphosphate + 4-Methyl-5-(2-phosphooxyethyl)thiazole <=> Diphosphate + Thiamin monophosphate (R03223, EC 2.5.1.3). Catalysed by thiamine-phosphate pyrophosphorylase: thiE (Eab7_0518).

[Thiamine biosynthesis, prokaryotes, AIR (+ DXP/glycine) => TMP/TPP (module M00895, partly present)]
1. Sulfur-carrier protein => Adenylyl-[sulfur-carrier protein]. Reaction R07459. No gene is listed for this step.
2. Adenylyl-[sulfur-carrier protein] => Thiocarboxy-[sulfur-carrier protein]. Reaction R07461. No gene is listed for this step.
3. New starting compound: Glycine => Iminoglycine. Glycine + Oxygen <=> Iminoglycine + Hydrogen peroxide (R07463, EC 1.4.3.19). Catalysed by glycine oxidase: Eab7_1155.
4. 1-Deoxy-D-xylulose 5-phosphate + Iminoglycine + Thiocarboxy-[sulfur-carrier protein] => 2-[(2R,5Z)-2-Carboxy-4-methylthiazol-5(2H)-ylidene]ethyl phosphate. 1-Deoxy-D-xylulose 5-phosphate + Iminoglycine + Thiocarboxy-[sulfur-carrier protein] <=> 2-[(2R,5Z)-2-Carboxy-4-methylthiazol-5(2H)-ylidene]ethyl phosphate + Sulfur-carrier protein + 2 H2O (R10247, EC 2.8.1.10). Catalysed by thiazole synthase: thiG (Eab7_1157).
5. 2-[(2R,5Z)-2-Carboxy-4-methylthiazol-5(2H)-ylidene]ethyl phosphate <=> 2-(2-Carboxy-4-methylthiazol-5-yl)ethyl phosphate (R09977, EC 5.3.99.10). Catalysed by thiazole tautomerase (transcriptional regulator TenI): Eab7_1154.
6. New starting compound: Aminoimidazole ribotide => 4-Amino-2-methyl-5-(phosphooxymethyl)pyrimidine. Reaction R03472. No gene is listed for this step.
7. 4-Amino-2-methyl-5-(phosphooxymethyl)pyrimidine => 4-Amino-5-hydroxymethyl-2-methylpyrimidine diphosphate. Reaction R04509 (thiD), as in step 3 of module M00899.
8. 4-Amino-5-hydroxymethyl-2-methylpyrimidine diphosphate + 2-(2-Carboxy-4-methylthiazol-5-yl)ethyl phosphate => Thiamin monophosphate. 4-Amino-5-hydroxymethyl-2-methylpyrimidine diphosphate + 2-(2-Carboxy-4-methylthiazol-5-yl)ethyl phosphate <=> Thiamin monophosphate + Diphosphate + CO2 (R10712, EC 2.5.1.3). Catalysed by thiamine-phosphate pyrophosphorylase: thiE.
9. Thiamin monophosphate => Thiamin diphosphate. Reaction R00617. No gene is listed for this step.

[Further reactions]
Thiamin monophosphate => Thiamine. Thiamin monophosphate + H2O <=> Thiamine + Orthophosphate (R02135, EC 3.1.3.1, 3.1.3.100). Catalysed by alkaline phosphatase: Eab7_2519; ribosome biogenesis GTPase / thiamine phosphate phosphatase: rsgA (Eab7_1772), rsgA (Eab7_0578).
Thiamine => Thiamin diphosphate. ATP + Thiamine <=> AMP + Thiamin diphosphate (R00619, EC 2.7.6.2). Catalysed by thiamine pyrophosphokinase: Eab7_1769.
Thiamin diphosphate => Thiamin monophosphate. Thiamin diphosphate + H2O <=> Thiamin monophosphate + Orthophosphate (R00615, EC 3.6.1.-). Catalysed by ribosome biogenesis GTPase / thiamine phosphate phosphatase: rsgA.
Thiamin diphosphate => Thiamin triphosphate. Thiamin diphosphate + ADP <=> Thiamin triphosphate + AMP (R11319, EC 2.7.4.3). Catalysed by adenylate kinase: adk (Eab7_0119).
Thiamine => 4-Amino-5-hydroxymethyl-2-methylpyrimidine + 5-(2-Hydroxyethyl)-4-methylthiazole. Thiamine + H2O <=> 4-Amino-5-hydroxymethyl-2-methylpyrimidine + 5-(2-Hydroxyethyl)-4-methylthiazole + H+ (R02133, EC 3.5.99.2). Catalysed by thiaminase (transcriptional activator TenA): Eab7_0906.
4-Amino-5-aminomethyl-2-methylpyrimidine => 4-Amino-5-hydroxymethyl-2-methylpyrimidine. 4-Amino-5-aminomethyl-2-methylpyrimidine + H2O <=> 4-Amino-5-hydroxymethyl-2-methylpyrimidine + Ammonia (R09993, EC 3.5.99.2). Catalysed by thiaminase (transcriptional activator TenA): Eab7_0906.
D-Glyceraldehyde 3-phosphate + Pyruvate => 1-Deoxy-D-xylulose 5-phosphate. Pyruvate + D-Glyceraldehyde 3-phosphate <=> 1-Deoxy-D-xylulose 5-phosphate + CO2 (R05636, EC 2.2.1.7). Catalysed by 1-deoxy-D-xylulose-5-phosphate synthase: dxs (Eab7_0877).
[Enzyme]-cysteine + L-Cysteine => [Enzyme]-S-sulfanylcysteine. [Enzyme]-cysteine + L-Cysteine <=> [Enzyme]-S-sulfanylcysteine + L-Alanine (R07460, EC 2.8.1.7). Catalysed by cysteine desulfurase: iscS (Eab7_1926), iscS (Eab7_1949).

[Modules complete in this genome]
Thiamine salvage pathway, HMP/HET => TMP (M00899)
